Organism: Sequoiadendron giganteum
Source: MapMan bin assignment (PLAZA 5.0)

Genes assigned to this bin (1):
- SEGI_30090

MapMan bin: Protein homeostasis > autophagy > phagophore expansion > membrane shuttling > ATG9-2-18 membrane-recruiting complex > component ATG9
Identifier: 19.3.3.5.1.1
Parent bin: Protein homeostasis > autophagy > phagophore expansion > membrane shuttling > ATG9-2-18 membrane-recruiting complex
